Pantothenate and CoA biosynthesis in Anaeromassilibacillus sp. Marseille-P3371 / Clostridia bacterium UC5.1-1E11 (metagenomic species pangenome msp_0370)
Subsystem of Gut microbiome atlas model msp_0370, a genome-scale metabolic model of Anaeromassilibacillus sp. Marseille-P3371 / Clostridia bacterium UC5.1-1E11 (metagenomic species pangenome msp_0370). It holds 12 reactions.
The model file names no subsystems; reactions are grouped by the subsystem or pathway that their identifiers have in BiGG, VMH, KEGG or MetaCyc, so a group may be only a fragment of its pathway.

reaction | equation | compartment | EC | gene rule | PMID
rxn00003: 2-Acetolactate pyruvate-lyase (carboxylating) | 2 Pyruvate + H+ → CO2 + ALCTT | cytosol | 2.2.1.6, 4.1.3.18 | - | -
rxn02186: 2,3-Dihydroxy-3-methylbutanoate:NADP+ oxidoreductase (isomerizing) | NADPH + H+ + ALCTT → NADP + 2,3-Dihydroxy-isovalerate | cytosol | 1.1.1.86 | - | -
rxn00898: 2,3-Dihydroxy-3-methylbutanoate hydro-lyase | 2,3-Dihydroxy-isovalerate → H2O + 3-Methyl-2-oxobutanoate | cytosol | 4.2.1.9 | - | -
rxn02128: ATP:pantothenate 4'-phosphotransferase | ATP + Pantetheine → ADP + Phosphopantetheine | cytosol | 2.7.1.33, 2.7.1.34 | - | -
rxn02175: ATP:pantetheine-4'-phosphate adenylyltransferase | ATP + Phosphopantetheine ⇌ PPi + Dephospho-CoA | cytosol | 2.7.7.3 | - | -
rxn00100: ATP:dephospho-CoA 3'-phosphotransferase | ATP + Dephospho-CoA → ADP + CoA | cytosol | 2.7.1.24 | - | -
rxn02176: Dephospho-CoA nucleotidohydrolase | H2O + Dephospho-CoA → AMP + Phosphopantetheine | cytosol | 3.6.1.9 | - | -
rxn03047: ATP:pantothenate 4'-phosphotransferase | ATP + N-Pantothenoylcysteine ⇌ ADP + (R)-4'-Phosphopantothenoyl-L-cysteine | cytosol | 2.7.1.33 | - | -
rxn02341: N-[(R)-4'-Phosphopantothenoyl]-L-cysteine carboxy-lyase | H+ + (R)-4'-Phosphopantothenoyl-L-cysteine → CO2 + Phosphopantetheine | cytosol | 4.1.1.36 | - | -
rxn06023: CoA:apo-[acyl-carrier-protein] pantetheinephosphotransferase | CoA + apo-ACP → Adenosine 3-5-bisphosphate + ACP | cytosol | 2.7.8.7 | - | -
rxn12510: ATP:pantothenate 4'-phosphotransferase | ATP + PAN → ADP + 4-phosphopantothenate | cytosol | 2.7.1.33 | - | -
rxn09177: phosphopantothenate-cysteine ligase | CTP + L-Cysteine + 4-phosphopantothenate → PPi + CMP + (R)-4'-Phosphopantothenoyl-L-cysteine | cytosol | 6.3.2.5 | - | -